Organism: Solanum lycopersicum
Source: MapMan bin assignment (MapMan store resource 539)

Genes assigned to this bin (1):
- LOC101251819 (uncharacterized LOC101251819)

MapMan bin: Protein biosynthesis > ribosome biogenesis > rRNA biosynthesis > post-transcriptional rRNA modification > methylation > C/D small nucleolar ribonucleoprotein (snoRNP) rRNA methylation complex > auxiliary assembly component NUFIP
Identifier: 17.1.1.2.1.5.5
Parent bin: Protein biosynthesis > ribosome biogenesis > rRNA biosynthesis > post-transcriptional rRNA modification > methylation > C/D small nucleolar ribonucleoprotein (snoRNP) rRNA methylation complex
